CDP-diacylglycerol biosynthesis in Pelagibacterium luteolum

Class: Phospholipid metabolism. Proteins placed by automatic annotation (unreviewed entries).

Sub-pathway: CDP-diacylglycerol from sn-glycerol 3-phosphate
Step 3 of 3: phosphatidate cytidylyltransferase (EC 2.7.7.41). Genes: SAMN04487974_10846 (A0A1G7X1J1)
  a 1,2-diacyl-sn-glycero-3-phosphate + CTP + H(+) = a CDP-1,2-diacyl-sn-glycerol + diphosphate [RHEA:16229]
